One subsystem of ecModel_batch (Yeast-Species-GEMs, ec_Lachancea_fermentati_GEM), a genome-scale metabolic model of Lachancea fermentati: 40 reactions and 20 genes.

1. 5-formethyltetrahydrofolate cyclo-ligase, EC 6.3.3.2
   5-formyltetrahydrofolic acid + ATP -> 5,10-methenyl-THF + ADP + phosphate  (cytoplasm)
   Genes: FAU1

2. methenyltetrahydrofolate cyclohydrolase, EC 1.5.1.5, 3.5.4.9, 6.3.4.3
   5,10-methenyl-THF + H2O -> 10-formyl-THF + H+  (cytoplasm)
   Genes: ADE3

3. glycinamide ribotide transformylase, EC 2.1.2.2
   10-formyl-THF + 5-phospho-ribosyl-glycineamide -> 5'-phosphoribosyl-N-formylglycineamide + H+ + THF  (cytoplasm)
   Genes: ADE8

4. formate-tetrahydrofolate ligase, EC 1.5.1.5, 3.5.4.9, 6.3.4.3
   ATP + formate + THF -> 10-formyl-THF + ADP + phosphate  (cytoplasm)
   Genes: ADE3

5. phosphoribosylaminoimidazolecarboxamide formyltransferase, EC 2.1.2.3, 3.5.4.10
   10-formyl-THF + AICAR -> phosphoribosyl-formamido-carboxamide + THF  (cytoplasm)
   Genes: ADE16 or ADE17

6. inosine monophosphate cyclohydrolase, EC 2.1.2.3, 3.5.4.10
   phosphoribosyl-formamido-carboxamide -> H2O + IMP  (cytoplasm)
   Genes: ADE16 or ADE17

7. inosine monophosphate cyclohydrolase (reversible), EC 2.1.2.3, 3.5.4.10
   H2O + IMP -> phosphoribosyl-formamido-carboxamide  (cytoplasm)
   Genes: ADE16 or ADE17

8. phosphoribosylaminoimidazolecarboxamide formyltransferase (reversible), EC 2.1.2.3, 3.5.4.10
   phosphoribosyl-formamido-carboxamide + THF -> 10-formyl-THF + AICAR  (cytoplasm)
   Genes: ADE16 or ADE17

9. formate-tetrahydrofolate ligase (reversible), EC 1.5.1.5, 3.5.4.9, 6.3.4.3
   10-formyl-THF + ADP + phosphate -> ATP + formate + THF  (cytoplasm)
   Genes: ADE3

10. glycine hydroxymethyltransferase, EC 2.1.2.1
   L-serine + THF -> 5,10-methylenetetrahydrofolate + H2O + L-glycine  (cytoplasm)
   Genes: SHM2

11. methylenetetrahydrofolate dehydrogenase (NAD), EC 1.5.1.15
   5,10-methylenetetrahydrofolate + NAD -> 5,10-methenyl-THF + NADH  (cytoplasm)
   Genes: MTD1

12. methylenetetrahydrofolate dehydrogenase (NADP) (reversible), EC 1.5.1.5, 3.5.4.9, 6.3.4.3
   5,10-methenyl-THF + NADPH -> 5,10-methylenetetrahydrofolate + NADP(+)  (cytoplasm)
   Genes: ADE3

13. methylenetetrahydrofolate dehydrogenase (NADP), EC 1.5.1.5, 3.5.4.9, 6.3.4.3
   5,10-methylenetetrahydrofolate + NADP(+) -> 5,10-methenyl-THF + NADPH  (cytoplasm)
   Genes: ADE3

14. thymidylate synthase, EC 2.1.1.45
   5,10-methylenetetrahydrofolate + dUMP -> dihydrofolic acid + dTMP  (cytoplasm)
   Genes: CDC21

15. dihydrofolate reductase, EC 1.5.1.3
   dihydrofolic acid + H+ + NADPH -> NADP(+) + THF  (cytoplasm)
   Genes: DFR1

16. glycine hydroxymethyltransferase (reversible), EC 2.1.2.1
   5,10-methylenetetrahydrofolate + H2O + L-glycine -> L-serine + THF  (cytoplasm)
   Genes: SHM2

17. 5,10-methylenetetrahydrofolate reductase (NADPH) (arm)
   5,10-methylenetetrahydrofolate + 2 H+ + NADPH -> pmet_r_0080  (cytoplasm)
   Genes: MET13 or MET12

18. 5,10-methylenetetrahydrofolate reductase (NADPH) (No1)
   pmet_r_0080 + 1.7361e-06 prot_A0A1G4M9R0 -> 5-methyltetrahydrofolate + NADP(+)  (cytoplasm)
   Genes: MET13

19. 5,10-methylenetetrahydrofolate reductase (NADPH) (No2)
   pmet_r_0080 + 1.7361e-06 prot_A0A1G4MJJ3 -> 5-methyltetrahydrofolate + NADP(+)  (cytoplasm)
   Genes: MET12

20. methenyltetrahydrofolate cyclohydrolase (reversible), EC 1.5.1.5, 3.5.4.9, 6.3.4.3
   10-formyl-THF + H+ -> 5,10-methenyl-THF + H2O  (cytoplasm)
   Genes: ADE3

21. dihydrofolate reductase, EC 1.5.1.3
   dihydrofolic acid + H+ + NADPH -> NADP(+) + THF  (mitochondrion)
   Genes: DFR1

22. methylenetetrahydrofolate dehydrogenase (NADP), EC 1.5.1.5, 3.5.4.9, 6.3.4.3
   5,10-methylenetetrahydrofolate + NADP(+) -> 5,10-methenyl-THF + NADPH  (mitochondrion)
   Genes: MIS1

23. methenyltetrahydrifikate cyclohydrolase, EC 1.5.1.5, 3.5.4.9, 6.3.4.3
   5,10-methenyl-THF + H2O -> 10-formyl-THF + H+  (mitochondrion)
   Genes: MIS1

24. methionyl-tRNA formyltransferase, EC 2.1.2.9
   10-formyl-THF + Met-tRNA(Met) -> fMet-tRNA(fMet) + H+ + THF  (mitochondrion)
   Genes: FMT1

25. formate-tetrahydrofolate ligase, EC 1.5.1.5, 3.5.4.9, 6.3.4.3
   ATP + formate + THF -> 10-formyl-THF + ADP + phosphate  (mitochondrion)
   Genes: MIS1

26. formate-tetrahydrofolate ligase (reversible), EC 1.5.1.5, 3.5.4.9, 6.3.4.3
   10-formyl-THF + ADP + phosphate -> ATP + formate + THF  (mitochondrion)
   Genes: MIS1

27. glycine cleavage system (No1)
   L-glycine [mitochondrion] + NAD [mitochondrion] + THF [mitochondrion] + 3.0899e-07 prot_A0A1G4M885 [cytoplasm] + 3.0899e-07 prot_A0A1G4M992 [cytoplasm] + 3.0899e-07 prot_A0A1G4MCK6 [cytoplasm] + 3.0899e-07 prot_A0A1G4MCM7 [cytoplasm] -> 5,10-methylenetetrahydrofolate [mitochondrion] + ammonium [mitochondrion] + carbon dioxide [mitochondrion] + NADH [mitochondrion]
   Genes: GCV3 and GCV1 and LPD1 and GCV2

28. glycine hydroxymethyltransferase (reversible) (No1)
   5,10-methylenetetrahydrofolate [mitochondrion] + H2O [mitochondrion] + L-glycine [mitochondrion] + 1.7581e-05 prot_A0A1G4MFD8 [cytoplasm] -> L-serine [mitochondrion] + THF [mitochondrion]
   Genes: SHM1

29. glycine hydroxymethyltransferase (No1)
   L-serine [mitochondrion] + THF [mitochondrion] + 1.8519e-05 prot_A0A1G4MFD8 [cytoplasm] -> 5,10-methylenetetrahydrofolate [mitochondrion] + H2O [mitochondrion] + L-glycine [mitochondrion]
   Genes: SHM1

30. glycine-cleavage complex (lipoamide) (No1)
   H+ [mitochondrion] + L-glycine [mitochondrion] + lipoamide [mitochondrion] + 4.2801e-07 prot_A0A1G4M885 [cytoplasm] + 4.2801e-07 prot_A0A1G4M992 [cytoplasm] + 4.2801e-07 prot_A0A1G4MCK6 [cytoplasm] + 4.2801e-07 prot_A0A1G4MCM7 [cytoplasm] -> carbon dioxide [mitochondrion] + S(8)-aminomethyldihydrolipoamide [mitochondrion]
   Genes: GCV3 and GCV1 and LPD1 and GCV2

31. glycine-cleavage system (lipoamide) (No1)
   S(8)-aminomethyldihydrolipoamide [mitochondrion] + THF [mitochondrion] + 3.0899e-07 prot_A0A1G4M885 [cytoplasm] + 3.0899e-07 prot_A0A1G4M992 [cytoplasm] + 3.0899e-07 prot_A0A1G4MCK6 [cytoplasm] + 3.0899e-07 prot_A0A1G4MCM7 [cytoplasm] -> 5,10-methylenetetrahydrofolate [mitochondrion] + ammonium [mitochondrion] + dihydrolipoamide [mitochondrion]
   Genes: GCV3 and GCV1 and LPD1 and GCV2

32. glycine-cleavage complex (lipoamide) (arm)
   dihydrolipoamide + NAD -> pmet_r_0505  (mitochondrion)
   Genes: (GCV3 and GCV1 and LPD1 and GCV2) or (KGD2 and LPD1 and KGD1)

33. glycine-cleavage complex (lipoamide) (No1)
   3.0899e-07 prot_A0A1G4M885 [cytoplasm] + 3.0899e-07 prot_A0A1G4M992 [cytoplasm] + 3.0899e-07 prot_A0A1G4MCK6 [cytoplasm] + 3.0899e-07 prot_A0A1G4MCM7 [cytoplasm] + pmet_r_0505 [mitochondrion] -> H+ [mitochondrion] + lipoamide [mitochondrion] + NADH [mitochondrion]
   Genes: GCV3 and GCV1 and LPD1 and GCV2

34. glycine-cleavage complex (lipoamide) (No2)
   3.0899e-07 prot_A0A1G4M885 [cytoplasm] + pmet_r_0505 [mitochondrion] + 3.0899e-07 prot_A0A1G4ME35 [cytoplasm] + 3.0899e-07 prot_A0A1G4MJZ1 [cytoplasm] -> H+ [mitochondrion] + lipoamide [mitochondrion] + NADH [mitochondrion]
   Genes: KGD2 and LPD1 and KGD1

35. glycine-cleavage complex (lipoylprotein) (No1)
   H+ [mitochondrion] + L-glycine [mitochondrion] + lipoylprotein [mitochondrion] + 3.0899e-07 prot_A0A1G4M885 [cytoplasm] + 3.0899e-07 prot_A0A1G4M992 [cytoplasm] + 3.0899e-07 prot_A0A1G4MCK6 [cytoplasm] + 3.0899e-07 prot_A0A1G4MCM7 [cytoplasm] -> carbon dioxide [mitochondrion] + S(8)-aminomethyldihydrolipoylprotein [mitochondrion]
   Genes: GCV3 and GCV1 and LPD1 and GCV2

36. glycine-cleavage complex (lipoylprotein) (No1)
   S(8)-aminomethyldihydrolipoylprotein [mitochondrion] + THF [mitochondrion] + 3.0899e-07 prot_A0A1G4M885 [cytoplasm] + 3.0899e-07 prot_A0A1G4M992 [cytoplasm] + 3.0899e-07 prot_A0A1G4MCK6 [cytoplasm] + 3.0899e-07 prot_A0A1G4MCM7 [cytoplasm] -> 5,10-methylenetetrahydrofolate [mitochondrion] + ammonium [mitochondrion] + dihydrolipoylprotein [mitochondrion]
   Genes: GCV3 and GCV1 and LPD1 and GCV2

37. glycine-cleavage complex (lipoylprotein) (No1)
   dihydrolipoylprotein [mitochondrion] + NAD [mitochondrion] + 3.0899e-07 prot_A0A1G4M885 [cytoplasm] + 3.0899e-07 prot_A0A1G4M992 [cytoplasm] + 3.0899e-07 prot_A0A1G4MCK6 [cytoplasm] + 3.0899e-07 prot_A0A1G4MCM7 [cytoplasm] -> H+ [mitochondrion] + lipoylprotein [mitochondrion] + NADH [mitochondrion]
   Genes: GCV3 and GCV1 and LPD1 and GCV2

38. methenyltetrahydrifikate cyclohydrolase (reversible), EC 1.5.1.5, 3.5.4.9, 6.3.4.3
   10-formyl-THF + H+ -> 5,10-methenyl-THF + H2O  (mitochondrion)
   Genes: MIS1

39. methylenetetrahydrofolate dehydrogenase (NADP) (reversible), EC 1.5.1.5, 3.5.4.9, 6.3.4.3
   5,10-methenyl-THF + NADPH -> 5,10-methylenetetrahydrofolate + NADP(+)  (mitochondrion)
   Genes: MIS1

40. tetrahydrofolate aminomethyltransferase (No1)
   5,10-methenyl-THF [mitochondrion] + H2O [mitochondrion] + 3.0899e-07 prot_A0A1G4M885 [cytoplasm] + 3.0899e-07 prot_A0A1G4M992 [cytoplasm] + 3.0899e-07 prot_A0A1G4MCK6 [cytoplasm] + 3.0899e-07 prot_A0A1G4MCM7 [cytoplasm] -> 5-formyltetrahydrofolic acid [mitochondrion] + H+ [mitochondrion]
   Genes: GCV3 and GCV1 and LPD1 and GCV2

Subsystem: One carbon pool by folate